Pathway: Bacterial chemotaxis - Corallococcus coralloides
KEGG pathway ccx02030
Organism: Corallococcus coralloides (Prokaryotes > Bacteria > Myxococcota > Corallococcus)
Derived from the reference map by orthology, which does not show that the pathway is active here.
Class: Cellular Processes > Cell motility

Chemotaxis is the process by which cells sense chemical gradients in their environment and then move towards more favorable conditions. In chemotaxis, events at the receptors control autophosphorylation of the CheA histidine kinase, and the phosphohistidine is the substrate for the response regulator CheY, which catalyzes the transfer of the phosphoryl group to a conserved aspartate. The resulting CheY-P can interact with the switch mechanism in the motor. This interaction causes a change in behavior, such as in direction or speed of rotation of flagella.

## Interactions and regulation (reference wiring, genes placed by orthology)
Key: -> activation, -| inhibition, => induced expression, =| repressed expression, --- binding, -+- dissociation, ..> indirect effect, -/- lost interaction, ... state change.
cheA3 group (cheA3, cheA, frzE, cheA1, cheA4, cheA2, frzE2, difE, frzE3, cheA5) -> cheY1 group (cheY1, cheY, cheY2, gtcR, yfhA4, difD, cheY3); cheB2 group (cheB2, cheB3, cheB, frzG, cheB1, cheB6, cheB7, cheB4, cheB5, cheR) (phosphorylation)
cheB2 group -> tap group (tap, frzCD1, trg1, difA, tsr2, mcp4) (demethylation, inhibition)
tap group -> the complex of cheW3 group (cheW3, cheW, frzA, cheW5, cheW4, cheW1, cheW2, difC, cheW7, cheW8, cheW6, COCOR_02347 [cheW]) + cheA3 group
cheY1 group -+- difG
cheR group (cheR, cheR4, cheR1, frzF, cheR7, cheR5, cheR6, cheR2, frzF1, frzF2, cheR3) -> tap group (methylation, inhibition)

## Genes
tap (COCOR_04884): putative methyl-accepting chemotaxis protein [K03406]
frzCD1 (COCOR_05303): methyl accepting chemotaxis protein [K03406]
trg1 (COCOR_05510): methyl-accepting chemotaxis sensory transducer [K03406]
difA (COCOR_07286): methyl accepting chemotaxis protein [K03406]
tsr2 (COCOR_07520): methyl accepting chemotaxis protein [K03406]
mcp4 (COCOR_07536): methyl accepting chemotaxis protein [K03406]
cheA3 (COCOR_02351): sensor histidine kinase/response regulator [K03407; EC 2.7.13.3]
cheA (COCOR_02638): CheW-like protein [K03407; EC 2.7.13.3]
frzE (COCOR_03835): gliding motility regulatory protein [K03407; EC 2.7.13.3]
cheA1 (COCOR_04882): chemotaxis protein CheA [K03407; EC 2.7.13.3]
cheA4 (COCOR_05356): sensor histidine kinase/response regulator [K03407; EC 2.7.13.3]
cheA2 (COCOR_05511): chemotaxis protein CheA [K03407; EC 2.7.13.3]
frzE2 (COCOR_06563): chemotaxis sensor histidine kinase/response regulator [K03407; EC 2.7.13.3]
difE (COCOR_07283): histidine kinase DifE [K03407; EC 2.7.13.3]
frzE3 (COCOR_07521): sensor histidine kinase/response regulator [K03407; EC 2.7.13.3]
cheA5 (COCOR_07538): putative chemotaxis protein CheA [K03407; EC 2.7.13.3]
COCOR_02347: chemotaxis coupling protein CheW [K03408]
cheW3 (COCOR_02639): putative chemotaxis protein CheW [K03408]
cheW (COCOR_02640): chemotaxis protein CheA [K03408]
frzA (COCOR_03832): frizzy aggregation protein A [K03408]
cheW5 (COCOR_04883): chemotaxis protein CheA [K03408]
cheW4 (COCOR_05357): chemotaxis protein CheW [K03408]
cheW1 (COCOR_05361): chemotaxis coupling protein CheW [K03408]
cheW2 (COCOR_05509): CheW protein [K03408]
difC (COCOR_07285): fibril biogenesis regulator DifC [K03408]
cheW7 (COCOR_07517): putative chemotaxis protein, CheW [K03408]
cheW8 (COCOR_07519): putative chemotaxis protein CheW [K03408]
cheW6 (COCOR_07537): putative chemotaxis protein CheW [K03408]
cheY1 (COCOR_02637): chemotaxis protein CheY [K03413]
cheY (COCOR_02645): chemotaxis protein CheY [K03413]
cheY2 (COCOR_06543): response regulator [K03413]
gtcR (COCOR_06567): putative chemotaxis protein CheY [K03413]
yfhA4 (COCOR_06580): response regulator [K03413]
difD (COCOR_07284): fibril biogenesis regulator DifD [K03413]
cheY3 (COCOR_07539): putative chemotaxis protein CheY [K03413]
difG (COCOR_07282): fibril biogenesis regulator DifG [K03410]
cheB2 (COCOR_00606): CheB methylesterase [K03412; EC 3.1.1.61, 3.5.1.44]
cheB3 (COCOR_02352): protein-glutamate methylesterase CheB3 [K03412; EC 3.1.1.61, 3.5.1.44]
cheB (COCOR_02644): protein-glutamate methylesterase [K03412; EC 3.1.1.61, 3.5.1.44]
frzG (COCOR_03836): protein-glutatmate methylesterase FrzG [K03412; EC 3.1.1.61, 3.5.1.44]
cheB1 (COCOR_04887): Chemotaxis response regulator protein-glutamate methylesterase [K03412; EC 3.1.1.61, 3.5.1.44]
cheB6 (COCOR_05433): CheB methylesterase [K03412; EC 3.1.1.61, 3.5.1.44]
cheB7 (COCOR_06562): putative protein-glutamate methylesterase CheB [K03412; EC 3.1.1.61, 3.5.1.44]
cheB4 (COCOR_07522): protein-glutamate methylesterase [K03412; EC 3.1.1.61, 3.5.1.44]
cheB5 (COCOR_07533): protein-glutamate methylesterase [K03412; EC 3.1.1.61, 3.5.1.44]
cheR (COCOR_00608): CheR methyltransferase SAM-binding domain-containing protein [K00575, K13924; EC 2.1.1.80, 2.1.1.80, 3.1.1.61]
cheR4 (COCOR_02353): chemotaxis protein methyltransferase CheR [K00575; EC 2.1.1.80]
cheR1 (COCOR_02643): chemotaxis protein methyltransferase CheR [K00575; EC 2.1.1.80]
frzF (COCOR_03837): protein methyltransferase FrzF [K00575; EC 2.1.1.80]
cheR7 (COCOR_04888): chemotaxis protein methyltransferase 1 [K00575; EC 2.1.1.80]
cheR5 (COCOR_05360): chemotaxis protein methyltransferase CheR [K00575; EC 2.1.1.80]
cheR6 (COCOR_05432): CheR family methyltransferase [K00575; EC 2.1.1.80]
cheR2 (COCOR_05508): MCP methyltransferase, CheR-type [K00575; EC 2.1.1.80]
frzF1 (COCOR_06565): putative chemotaxis protein methyltransferase CheR [K00575; EC 2.1.1.80]
frzF2 (COCOR_07518): putative chemotaxis protein methyltransferase CheR [K00575; EC 2.1.1.80]
cheR3 (COCOR_07534): chemotaxis protein methyltransferase CheR [K00575; EC 2.1.1.80]
